IMP biosynthesis via salvage pathway in Schaalia cardiffensis F0333

Class: Purine metabolism. Proteins placed by automatic annotation (unreviewed entries).

Sub-pathway: IMP from hypoxanthine
Step 1 of 1: hypoxanthine phosphoribosyltransferase (EC 2.4.2.8). Genes: hpt (HMPREF9004_1225, N6X9Y3)
  IMP + diphosphate = hypoxanthine + 5-phospho-alpha-D-ribose 1-diphosphate [RHEA:17973]
  GMP + diphosphate = guanine + 5-phospho-alpha-D-ribose 1-diphosphate [RHEA:25424]
